Organism: Thermofilum adornatum 1910b, genome GCF_000446015.1 (Crenarchaeota); 33 of 33 orthologous groups of one pathway present.

- Rpl7Ae, Ribosomal protein L7Ae (RNA K-turn-binding protein) (COG1358): N186_RS03715 (WP_052885644.1, 126 aa)
- RPP1A, Ribosomal protein L12E/L44/L45/RPP1/RPP2 (COG2058): N186_RS05675 (WP_020962817.1, 107 aa)
- RPL13, Ribosomal protein L13E (COG4352): N186_RS04870 (WP_020962658.1, 157 aa)
- RPL14A, Ribosomal protein L14E/L6E/L27E (COG2163): N186_RS03175 (WP_020962331.1, 98 aa)
- RPL15A, Ribosomal protein L15E (COG1632): N186_RS02875 (WP_020962276.1, 183 aa)
- RPL18A, Ribosomal protein L18E (COG1727): N186_RS02235 (WP_020962152.1, 120 aa)
- RPL19A, Ribosomal protein L19E (COG2147): N186_RS02035 (WP_052885621.1, 150 aa)
- RPL20A, Ribosomal protein L20A (L18A) (COG2157): N186_RS03075 (WP_052887180.1, 87 aa)
- RPL21A, Ribosomal protein L21E (COG2139): N186_RS02705 (WP_020962242.1, 102 aa)
- RPL24A, Ribosomal protein L24E (COG2075): N186_RS03685 (WP_020962428.1, 61 aa)
- RPL30E, Ribosomal protein L30E (COG1911): N186_RS02255 (WP_020962156.1, 103 aa)
- RPL31A, Ribosomal protein L31E (COG2097): N186_RS03240 (WP_020962343.1, 102 aa)
- Rpl32e, Ribosomal protein L32E (COG1717): N186_RS02040 (WP_020962115.1, 165 aa)
- RPL34A, Ribosomal protein L34E (COG2174): N186_RS09480 (WP_148682057.1, 87 aa)
- Rpl35A, Ribosomal protein L35AE/L33A (COG2451): N186_RS02530 (WP_187147047.1, 85 aa)
- RPL43A, Ribosomal protein L37AE/L43A (COG1997): N186_RS03750 (WP_020962441.1, 90 aa)
- RPL37A, Ribosomal protein L37E (COG2126): N186_RS09455 (WP_148682010.1, 63 aa)
- RPL39, Ribosomal protein L39E (COG2167): N186_RS03235 (WP_052885636.1, 50 aa)
- RPL40A, Ribosomal protein L40E (COG1552): N186_RS09435 (WP_240366751.1, 54 aa)
- RPL42A, Ribosomal protein L44E (COG1631): N186_RS04400 (WP_052885654.1, 95 aa)
- RPS3A, Ribosomal protein S3AE (COG1890): N186_RS04440 (WP_020962574.1, 206 aa)
- RPS4A, Ribosomal protein S4E (COG1471): N186_RS02055 (WP_020962118.1, 251 aa)
- RPS6A, Ribosomal protein S6E (S10) (COG2125): N186_RS03030 (WP_020962304.1, 125 aa)
- RPS8A, Ribosomal protein S8E (COG2007): N186_RS02720 (WP_240366753.1, 136 aa)
- RPS17A, Ribosomal protein S17E (COG1383): N186_RS02675 (WP_020962236.1, 91 aa)
- RPS19A, Ribosomal protein S19E (S16A) (COG2238): N186_RS03225 (WP_020962340.1, 163 aa)
- RPS24A, Ribosomal protein S24E (COG2004): N186_RS03155 (WP_020962328.1, 103 aa)
- RPS25, Ribosomal protein S25e (COG4901): N186_RS06230 (WP_020962931.1, 108 aa)
- RPS26B, Ribosomal protein S26e (COG4830): N186_RS04085 (WP_020962505.1, 97 aa)
- RPS27ae, Ribosomal protein S27AE (COG1998): N186_RS09460 (WP_148682014.1, 52 aa)
- RPS27A, Ribosomal protein S27E (COG2051): N186_RS08125 (WP_020963325.1, 288 aa), N186_RS09490 (WP_148682061.1, 65 aa)
- RPS28A, Ribosomal protein S28E/S33 (COG2053): N186_RS03710 (WP_020962433.1, 79 aa)
- RPS30, Ribosomal protein S30 (COG4919): N186_RS02740 (WP_020962249.1, 50 aa)

Pathway or system: Archaeal ribosomal proteins.
